One subsystem of Gut microbiome atlas model msp_0765, a genome-scale metabolic model of unclassified Prevotellaceae (metagenomic species pangenome msp_0765): 14 reactions.
The model file names no subsystems; reactions are grouped by the subsystem or pathway that their identifiers have in BiGG, VMH, KEGG or MetaCyc, so a group may be only a fragment of its pathway.

1. 2-Oxoglutaramate amidohydrolase, EC 3.5.1.3
   H2O + 2-Oxoglutaramate → NH3 + 2-Oxoglutarate  (cytosol)

2. L-Glutamate:NADP+ oxidoreductase (transaminating), EC 1.4.1.13
   NADPH + 2-Oxoglutarate + L-Glutamine + H+ → NADP + 2 L-Glutamate  (cytosol)

3. L-Glutamate:ammonia ligase (ADP-forming), EC 6.3.1.2
   ATP + NH3 + L-Glutamate → ADP + Phosphate + L-Glutamine + H+  (cytosol)

4. L-Glutamine amidohydrolase, EC 3.5.1.2, 3.5.1.38, 6.3.5.5
   H2O + L-Glutamine → NH3 + L-Glutamate  (cytosol)

5. L-Aspartate:2-oxoglutarate aminotransferase, EC 2.6.1.1
   2-Oxoglutarate + L-Aspartate ⇌ L-Glutamate + Oxaloacetate  (cytosol)

6. 4-Aminobutanoate:2-oxoglutarate aminotransferase, EC 2.6.1.19
   2-Oxoglutarate + GABA ⇌ L-Glutamate + 4-Oxobutanoate  (cytosol)

7. L-aspartate:L-glutamine amido-ligase (AMP-forming), EC 6.3.5.4
   H2O + ATP + L-Aspartate + L-Glutamine → PPi + AMP + L-Glutamate + L-Asparagine  (cytosol)

8. L-Asparagine amidohydrolase, EC 3.5.1.1, 3.5.1.38
   H2O + L-Asparagine → NH3 + L-Aspartate  (cytosol)

9. L-Aspartic acid:oxygen oxidoreductase (deaminating), EC 1.4.3.2, 1.4.3.16
   H2O + O2 + L-Aspartate → NH3 + H2O2 + Oxaloacetate  (cytosol)

10. L-Aspartate:ammonia ligase (AMP-forming), EC 6.3.1.1
   ATP + NH3 + L-Aspartate → PPi + AMP + L-Asparagine  (cytosol)

11. L-Citrulline:L-aspartate ligase (AMP-forming), EC 6.3.4.5
   ATP + L-Aspartate + Citrulline ⇌ PPi + AMP + L-Argininosuccinate  (cytosol)

12. N-(L-Argininosuccinate) arginie-lyase, EC 4.3.2.1
   L-Argininosuccinate → L-Arginine + Fumarate  (cytosol)

13. L-Glutamate:NADP+ oxidoreductase (deaminating), EC 1.4.1.3, 1.4.1.4
   NADPH + NH3 + 2-Oxoglutarate + H+ → H2O + NADP + L-Glutamate  (cytosol)

14. 2-Oxosuccinamate amidohydrolase, EC 3.5.1.3
   H2O + 2-Oxosuccinamate → NH3 + Oxaloacetate  (cytosol)

Subsystem: Alanine, aspartate and glutamate metabolism